A KEGG organism pathway
Organism: Azospirillum ramasamyi (Prokaryotes > Bacteria > Alphaproteobacteria > Azospirillum)
Projected from a reference pathway through KEGG orthologs, so not all of it need apply to this organism.

Reactions
* Succinate + Quinone => Fumarate + Hydroquinone. Quinone + Succinate <=> Hydroquinone + Fumarate (R02164, EC 1.3.5.1). Catalysed by succinate dehydrogenase flavoprotein subunit: DM194_10795; succinate dehydrogenase iron-sulfur subunit: DM194_10790; succinate dehydrogenase cytochrome b subunit: sdhC (DM194_10805); succinate dehydrogenase membrane anchor subunit: sdhD (DM194_10800).
* Ubiquinone + NADH + H+ => Ubiquinol + NAD+. Ubiquinone + NADH + H+ + 4 H+ <=> Ubiquinol + NAD+ + 4 H+ (R11945, EC 7.1.1.2). Catalysed by NADH-quinone oxidoreductase subunit A: DM194_08035; NADH-quinone oxidoreductase subunit B: DM194_08030; NADH-quinone oxidoreductase subunit C: DM194_08025; NADH-quinone oxidoreductase subunit D: DM194_08020; NADH-quinone oxidoreductase subunit F: DM194_08010; NADH-quinone oxidoreductase subunit G: DM194_08005; NADH-quinone oxidoreductase subunit H: DM194_08000; NADH-quinone oxidoreductase subunit I: DM194_07995; NADH-quinone oxidoreductase subunit J: DM194_07990; NADH-quinone oxidoreductase subunit K: DM194_07985; NADH-quinone oxidoreductase subunit L: DM194_07980; NADH-quinone oxidoreductase subunit M: DM194_07975; NADH-quinone oxidoreductase subunit N: DM194_07970; NADH dehydrogenase (ubiquinone) flavoprotein 2: DM194_08015.

Other genes on the map
* petA (DM194_18295): ubiquinol-cytochrome c reductase iron-sulfur subunit [K00411; EC 7.1.1.8]
* DM194_18305: cytochrome c1 [K00413]
* DM194_18300: cytochrome b [K00410]
* DM194_05625: protoheme IX farnesyltransferase [K02257; EC 2.5.1.141]
* cyoD (DM194_24750): cytochrome o ubiquinol oxidase subunit IV [K02300]
* DM194_05610: cytochrome c oxidase subunit 3 [K02276; EC 7.1.1.9]
* ctaD (DM194_05630): cytochrome c oxidase subunit I [K02274; EC 7.1.1.9]
* ctaD (DM194_12795): cytochrome c oxidase subunit I [K15408; EC 7.1.1.9]
* coxB (DM194_05635): cytochrome c oxidase subunit II [K02275; EC 7.1.1.9]
* coxB (DM194_12790): cytochrome c oxidase subunit II [K02275; EC 7.1.1.9]
* DM194_05615: cytochrome c oxidase assembly protein [K02258]
* DM194_10305: heme A synthase [K02259; EC 1.17.99.9]
* ccoN (DM194_10345): cytochrome-c oxidase, cbb3-type subunit I [K00404; EC 7.1.1.9]
* ccoO (DM194_10340): cytochrome-c oxidase, cbb3-type subunit II [K00405]
* DM194_10335: cbb3-type cytochrome c oxidase subunit 3 [K00407]
* ccoP (DM194_10330): cytochrome-c oxidase, cbb3-type subunit III [K00406]
* cyoC (DM194_24755): cytochrome o ubiquinol oxidase subunit III [K02299]
* cyoB (DM194_24760): cytochrome o ubiquinol oxidase subunit I [K02298; EC 7.1.1.3]
* cyoA (DM194_24765): ubiquinol oxidase subunit II [K02297; EC 7.1.1.3]
* DM194_18350: cytochrome ubiquinol oxidase subunit I [K00425; EC 7.1.1.7]
* cydB (DM194_18355): cytochrome d ubiquinol oxidase subunit II [K00426; EC 7.1.1.7]
* DM194_10695: chemotaxis protein [K08738]
* DM194_09775: chemotaxis protein [K08738]
* DM194_12900: cytochrome c family protein [K08738]
* DM194_20175: hypothetical protein [K08738]
* DM194_00750: cytochrome c family protein [K08738]
* DM194_18385: F0F1 ATP synthase subunit alpha [K02111; EC 7.1.2.2, 7.2.2.1]
* DM194_09760: F0F1 ATP synthase subunit alpha [K02111; EC 7.1.2.2, 7.2.2.1]
* DM194_18420: F0F1 ATP synthase subunit beta [K02112; EC 7.1.2.2, 7.2.2.1]
* atpD (DM194_09750): F0F1 ATP synthase subunit beta [K02112; EC 7.1.2.2, 7.2.2.1]
* DM194_18380: ATPase [K02115]
* DM194_09755: F0F1 ATP synthase subunit gamma [K02115]
* DM194_09765: F0F1 ATP synthase subunit delta [K02113]
* DM194_18415: F0F1 ATP synthase subunit epsilon [K02114]
* DM194_09745: F0F1 ATP synthase subunit epsilon [K02114]
* atpB (DM194_18400): ATP synthase F0 subunit A [K02108]
* DM194_02415: F0F1 ATP synthase subunit A [K02108]
* DM194_18390: hypothetical protein [K02109]
* DM194_02400: F0F1 ATP synthase subunit B [K02109]
* DM194_02405: ATPase [K02109]
* atpE (DM194_18395): ATP synthase F0 subunit C [K02110]
* DM194_11350: inorganic diphosphatase [K01507; EC 3.6.1.1]
* DM194_04445: RNA degradosome polyphosphate kinase [K00937; EC 2.7.4.1]

Compounds on the reference map, across all species
H2O; ATP; NAD+; NADH; Oxygen; ADP; Orthophosphate; Diphosphate; Succinate; H+; Fumarate; Triphosphate

This pathway is Oxidative phosphorylation - Azospirillum ramasamyi.
KEGG pathway azm00190
Class: Metabolism > Energy metabolism

Modules complete in this genome
* Cytochrome c oxidase, cbb3-type (M00156)
* Succinate dehydrogenase, prokaryotes (M00149)
* Cytochrome bc1 complex respiratory unit (M00151)
* Cytochrome c oxidase, prokaryotes (M00155)
* Cytochrome o ubiquinol oxidase (M00417)
* F-type ATPase, prokaryotes and chloroplasts (M00157)
